DNA replication in Absidia repens

Class: Genetic information processing. Proteins placed by automatic annotation (unreviewed entries).

Member: ribonucleoside-diphosphate reductase (EC 1.17.4.1). Genes: BCR42DRAFT_455939 (A0A1X2I1Y4), BCR42DRAFT_484059 (A0A1X2I6G0), BCR42DRAFT_450939 (A0A1X2IIJ1), BCR42DRAFT_351342 (A0A1X2IIQ8)
  a 2'-deoxyribonucleoside 5'-diphosphate + [thioredoxin]-disulfide + H2O = a ribonucleoside 5'-diphosphate + [thioredoxin]-dithiol [RHEA:23252]
